DUMP biosynthesis in Claviceps purpurea 20.1

Class: Pyrimidine metabolism. Proteins placed by automatic annotation (unreviewed entries).

Sub-pathway: dUMP from dCTP (dUTP route)
Step 2 of 2: dUTP diphosphatase (EC 3.6.1.23). Genes: CPUR_06226 (M1W324)
  dUTP + H2O = dUMP + diphosphate + H(+) [RHEA:10248]
